Organism: Fusarium vanettenii 77-13-4. Proteins placed by automatic annotation (unreviewed entries).

Sub-pathway: S-adenosyl-L-methionine from L-methionine
Step 1 of 1: methionine adenosyltransferase (EC 2.5.1.6). Genes: NECHADRAFT_98845 (C7YHH2)
  L-methionine + ATP + H2O = S-adenosyl-L-methionine + phosphate + diphosphate [RHEA:21080]

Not placed at a step:
Other members. Genes: NECHADRAFT_63622 (C7YU75)

Pathway: S-adenosyl-L-methionine biosynthesis (amino-acid biosynthesis) in Fusarium vanettenii 77-13-4.
